S-adenosyl-L-methionine biosynthesis in Rugamonas rubra

Class: Amino-acid biosynthesis. Proteins placed by automatic annotation (unreviewed entries).

Sub-pathway: S-adenosyl-L-methionine from L-methionine
Step 1 of 1: methionine adenosyltransferase (EC 2.5.1.6). Genes: metK (SAMN02982985_01293, A0A1I4K5E2)
  L-methionine + ATP + H2O = S-adenosyl-L-methionine + phosphate + diphosphate [RHEA:21080]
